4-amino-4-deoxy-beta-L-arabinose-lipid A biosynthesis in Yersinia enterocolitica subsp. palearctica Y11

Class: Lipopolysaccharide metabolism. Proteins placed by automatic annotation (unreviewed entries).

Other members. Genes: arnT (Y11_08021, A0A0H3NVC3)
